Methylglyoxal degradation in Himantopus himantopus

Class: Secondary metabolite metabolism. Proteins placed by automatic annotation (unreviewed entries).

Sub-pathway: (R)-lactate from methylglyoxal
Step 1 of 2: lactoylglutathione lyase (EC 4.4.1.5). Genes: Glo1 (HIMHIM_R02864, A0A7L1KZ81)
  (R)-S-lactoylglutathione = methylglyoxal + glutathione [RHEA:19069]
